Protein modification > phosphorylation > TKL kinase superfamily > MAP3K-RAF kinase
Chondrus crispus, MapMan bin assignment (Mercator4 X4, Ensembl Plants 39)

Identifier: 18.8.1.30
Parent bin: Protein modification > phosphorylation > TKL kinase superfamily

Genes assigned to this bin (12):
CHC_T00008548001, CHC_T00008638001, CHC_T00008708001, CHC_T00008793001, CHC_T00008885001, CHC_T00008949001, CHC_T00008979001, CHC_T00009038001, CHC_T00009092001, CHC_T00009163001, CHC_T00009315001, CHC_T00009536001
